Selenocysteinyl-tRNA(Sec) biosynthesis in Actinacidiphila glaucinigra

Class: Aminoacyl-tRNA biosynthesis. Proteins placed by automatic annotation (unreviewed entries).

Sub-pathway: L-seryl-tRNA(Sec) from L-serine and tRNA(Sec)
Step 1 of 1: serine--tRNA ligase (EC 6.1.1.11). Genes: serS (SAMN05216252_109171, A0A239HYU2)
  tRNA(Ser) + L-serine + ATP = L-seryl-tRNA(Ser) + AMP + diphosphate + H(+) [RHEA:12292]
  tRNA(Sec) + L-serine + ATP = L-seryl-tRNA(Sec) + AMP + diphosphate + H(+) [RHEA:42580]

Sub-pathway: selenocysteinyl-tRNA(Sec) from L-seryl-tRNA(Sec) (bacterial route)
Step 1 of 1: L-seryl-tRNA(Sec) selenium transferase (EC 2.9.1.1). Genes: selA (SAMN05216252_12871, A0A239MXN2)
  L-seryl-tRNA(Sec) + selenophosphate + H(+) = L-selenocysteinyl-tRNA(Sec) + phosphate [RHEA:22728]
